# Nitrogen metabolism - Condylostylus longicornis
KEGG pathway clon00910
Organism: Condylostylus longicornis (Eukaryotes > Animals > Insects > Diptera)
The steps and any description are KEGG's general ones. This genome's genes are matched to them by orthology.
Class: Metabolism > Energy metabolism

## Reactions
Ammonia => L-Glutamine. ATP + L-Glutamate + Ammonia <=> ADP + Orthophosphate + L-Glutamine (R00253, EC 6.3.1.2). Catalysed by glutamine synthetase: 129605472, Gs1 (129615869), Gs2 (129616971).
L-Glutamate <=> Ammonia. L-Glutamate + NAD+ + H2O <=> 2-Oxoglutarate + Ammonia + NADH + H+ (R00243, EC 1.4.1.3). Catalysed by glutamate dehydrogenase (NAD(P)+): Gdh (129607549).
L-Glutamate <=> Ammonia. L-Glutamate + NADP+ + H2O <=> 2-Oxoglutarate + Ammonia + NADPH + H+ (R00248, EC 1.4.1.3, 1.4.1.4). Catalysed by glutamate dehydrogenase (NAD(P)+): Gdh; glutamate dehydrogenase (NADP+): 129618374.
L-Glutamine => L-Glutamate. 2 L-Glutamate + NAD+ <=> L-Glutamine + 2-Oxoglutarate + NADH + H+ (R00093, EC 1.4.1.14). Catalysed by glutamate synthase (NADH): 129618227, 129610451.
CO2 => HCO3-. HCO3- + H+ <=> CO2 + H2O (R10092, EC 4.2.1.1). Catalysed by carbonic anhydrase: CAH2 (129609322), 129618668, 129609893, 129618867, CAH3 (129619091), 129608136, CAH1 (129606054), 129614506, 129614551; carbonic anhydrase: CAHbeta (129615682).
